# Steroid degradation - Streptomyces albidicamelliae
KEGG pathway sabd00984
Organism: Streptomyces albidicamelliae (Prokaryotes > Bacteria > Actinomycetota > Streptomyces)
Genes are placed on KEGG's reference pathway by orthology. The organism may not use every step.
Only part of this genome's gene assignments is listed here.
Class: Metabolism > Xenobiotics biodegradation and metabolism

Reactions:
  3-[(3aS,4S,7aS)-7a-Methyl-1,5-dioxo-octahydro-1H-inden-4-yl]propanoyl-CoA <=> 3-[(3aS,4S,5R,7aS)-5-Hydroxy-7a-methyl-1-oxooctahydro-1H-inden-4-yl]propanoyl-CoA (R13475, EC 1.1.-.-). Catalysed by hydroxylacyl dehydrogenase: N8I86_11325.
  3-[(3aS,4S,5R,7aS)-5-Hydroxy-7a-methyl-1-oxooctahydro-1H-inden-4-yl]-3-oxopropanoyl-CoA => Acetyl-CoA + (3aS,4S,5R,7aS)-5-Hydroxy-7a-methyl-1-oxooctahydro-1H-indene-4-carboxyl-CoA. 3-[(3aS,4S,5R,7aS)-5-Hydroxy-7a-methyl-1-oxooctahydro-1H-inden-4-yl]-3-oxopropanoyl-CoA + CoA <=> (3aS,4S,5R,7aS)-5-Hydroxy-7a-methyl-1-oxooctahydro-1H-indene-4-carboxyl-CoA + Acetyl-CoA (R13479, EC 2.3.1.16). Catalysed by acetyl-CoA acyltransferase: N8I86_28865.
  (3aS,4S,5R,7aS)-5-Hydroxy-7a-methyl-1-oxooctahydro-1H-indene-4-carboxyl-CoA <=> (7aS)-7a-Methyl-1,5-dioxo-2,3,5,6,7,7a-hexahydro-1H-indene-4-carboxyl-CoA (R13480). Catalysed by hydroxylacyl dehydrogenase: N8I86_11325.
  9-Carboxy-6-methyl-3,7-dioxononanoyl-CoA => Acetyl-CoA + 7-Carboxy-4-methyl-5-oxoheptanoyl-CoA. 9-Carboxy-6-methyl-3,7-dioxononanoyl-CoA + CoA <=> 7-Carboxy-4-methyl-5-oxoheptanoyl-CoA + Acetyl-CoA (R13483, EC 2.3.1.16). Catalysed by acetyl-CoA acyltransferase: N8I86_28865.
  Delta4-Dafachronic acid => (25S)-3-Oxocholest-4-en-26-oyl-CoA. ATP + Delta4-Dafachronic acid + CoA <=> AMP + Diphosphate + (25S)-3-Oxocholest-4-en-26-oyl-CoA (R10770, EC 6.2.1.42). Catalysed by 3-oxocholest-4-en-26-oate---CoA ligase: N8I86_04825.
  (25R)-3-Oxocholest-4-en-26-oate => (25R)-3-Oxocholest-4-en-26-oyl-CoA. (25R)-3-Oxocholest-4-en-26-oate + ATP + CoA <=> (25R)-3-Oxocholest-4-en-26-oyl-CoA + AMP + Diphosphate (R13461, EC 6.2.1.42). Catalysed by 3-oxocholest-4-en-26-oate---CoA ligase: N8I86_04825.
  (25R)-3-Oxocholest-4-en-26-oyl-CoA <=> (25S)-3-Oxocholest-4-en-26-oyl-CoA (R13462, EC 5.1.99.4). Catalysed by alpha-methylacyl-CoA racemase: N8I86_31260.
  3,24-Dioxocholest-4-en-26-oyl-CoA => Propanoyl-CoA + 3-Oxochol-4-en-24-oyl-CoA. 3,24-Dioxocholest-4-en-26-oyl-CoA + CoA <=> 3-Oxochol-4-en-24-oyl-CoA + Propanoyl-CoA (R13467, EC 2.3.1.16). Catalysed by acetyl-CoA acyltransferase: N8I86_28865.
  3,22-Dioxochol-4-en-24-oyl-CoA => Acetyl-CoA + 3-Oxopregnene-20-carboxyl-CoA. 3,22-Dioxochol-4-en-24-oyl-CoA + CoA <=> 3-Oxopregnene-20-carboxyl-CoA + Acetyl-CoA (R13471, EC 2.3.1.16). Catalysed by acetyl-CoA acyltransferase: N8I86_28865.
